Pyridoxine 5'-phosphate biosynthesis in Pseudohalioglobus sediminis

Class: Cofactor biosynthesis. Proteins placed by automatic annotation (unreviewed entries).

Sub-pathway: pyridoxine 5'-phosphate from D-erythrose 4-phosphate
Step 2 of 5: 4-phosphoerythronate dehydrogenase (EC 1.1.1.290). Genes: pdxB (F0M18_18900, A0A5B0WPI5)
  4-phospho-D-erythronate + NAD(+) = (R)-3-hydroxy-2-oxo-4-phosphooxybutanoate + NADH + H(+) [RHEA:18829]
Step 3 of 5: phosphoserine transaminase (EC 2.6.1.52). Genes: serC (F0M18_07145, A0A5B0X0S7)
  O-phospho-L-serine + 2-oxoglutarate = 3-phosphooxypyruvate + L-glutamate [RHEA:14329]
  4-(phosphooxy)-L-threonine + 2-oxoglutarate = (R)-3-hydroxy-2-oxo-4-phosphooxybutanoate + L-glutamate [RHEA:16573]
Step 4 of 5: 4-hydroxythreonine-4-phosphate dehydrogenase (EC 1.1.1.262). Genes: pdxA (F0M18_10980, A0A5B0WYD0)
  4-(phosphooxy)-L-threonine + NAD(+) = 3-amino-2-oxopropyl phosphate + CO2 + NADH [RHEA:32275]
Step 5 of 5: pyridoxine 5'-phosphate synthase (EC 2.6.99.2). Genes: pdxJ (F0M18_07215, A0A5B0WZH0)
  3-amino-2-oxopropyl phosphate + 1-deoxy-D-xylulose 5-phosphate = pyridoxine 5'-phosphate + phosphate + 2 H2O + H(+) [RHEA:15265]
